Organism: Brassica napus
Source: MapMan bin assignment (PLAZA 5.0)

Genes assigned to this bin (4):
C05p15370, C06p52420, A07p43780, A06p12950

MapMan bin: Coenzyme metabolism > prenylquinone biosynthesis > solanesyl diphosphate synthase activities > solanesyl diphosphate synthase (SPS1/2)
Identifier: 7.8.2.1
Parent bin: Coenzyme metabolism > prenylquinone biosynthesis > solanesyl diphosphate synthase activities
